Phenylalanine metabolism - Clostridium neonatale
KEGG pathway cnn00360
Organism: Clostridium neonatale (Prokaryotes > Bacteria > Clostridia > Clostridium)
The steps and any description are KEGG's general ones. This genome's genes are matched to them by orthology.
Class: Metabolism > Amino acid metabolism

[Reactions]
- Phenylacetic acid => Phenylacetyl-CoA. ATP + Phenylacetic acid + CoA <=> AMP + Diphosphate + Phenylacetyl-CoA (R02539, EC 6.2.1.30). Catalysed by phenylacetate-CoA ligase: paaK (CNEO_1315).
- (3S)-3-Hydroxyadipyl-CoA => 3-Oxoadipyl-CoA. (3S)-3-Hydroxyadipyl-CoA + NAD+ <=> 3-Oxoadipyl-CoA + NADH + H+ (R06941, EC 1.1.1.157). Catalysed by 3-hydroxybutyryl-CoA dehydrogenase: hbd (CNEO_0438).
- trans-Cinnamate => Phenylpropanoate. Phenylpropanoate + NAD+ <=> trans-Cinnamate + NADH + H+ (R02252, EC 1.3.1.31). Catalysed by 2-enoate reductase: CNEO_1607.
- Phenylpyruvate <=> L-Phenylalanine. L-Phenylalanine + 2-Oxoglutarate <=> Phenylpyruvate + L-Glutamate (R00694, EC 2.6.1.1, 2.6.1.9). Catalysed by aspartate aminotransferase: asp (CNEO_3892); histidinol-phosphate aminotransferase: hisC (CNEO_1793), CNEO_2320; aspartate aminotransferase: CNEO_4397.
- D-Phenylalanine <=> Phenylpyruvate. D-Phenylalanine + 2-Oxoglutarate <=> Phenylpyruvate + D-Glutamate (R01582, EC 2.6.1.21). Catalysed by D-alanine transaminase: dat (CNEO_1212).
